Pathway: Acarbose and validamycin biosynthesis - Candidatus Pelagisphaera phototrophica
KEGG pathway ppht00525
Organism: Candidatus Pelagisphaera phototrophica (Prokaryotes > Bacteria > Verrucomicrobiota > Pelagisphaera)
Projected from a reference pathway through KEGG orthologs, so not all of it need apply to this organism.
Class: Metabolism > Biosynthesis of other secondary metabolites

Reactions
D-Glucose 1-phosphate => dTDP-glucose. dTTP + D-Glucose 1-phosphate <=> Diphosphate + dTDP-glucose (R02328, EC 2.7.7.24). Catalysed by glucose-1-phosphate thymidylyltransferase: rfbA (GA004_01780).
dTDP-glucose => dTDP-4-oxo-6-deoxy-D-glucose. dTDP-glucose <=> dTDP-4-oxo-6-deoxy-D-glucose + H2O (R06513, EC 4.2.1.46). Catalysed by dTDP-glucose 4,6-dehydratase: rfbB (GA004_01785).

Compounds on the reference map, across all species
D-Glucose 1-phosphate; dTDP-glucose; dTDP-4-amino-4,6-dideoxy-D-glucose; Acarbose; dTDP-4-oxo-6-deoxy-D-glucose; Validamycin A; 2-epi-5-epi-Valiolone; 2-epi-5-epi-Valiolone 7-phosphate; 5-epi-Valiolone 7-phosphate; 5-epi-Valiolone; 2-Keto-5-epi-valiolone; Valienone; Valienone 7-phosphate; Salbostatin; Cetoniacytone A; Validoxylamine A; alpha-D-Sedoheptulopyranose 7-phosphate; Acarbose 7IV-phosphate; 5-epi-Valiolol 7-phosphate; 1-epi-Valienol 7-phosphate; 1,7-Diphospho-1-epi-valienol; NDP-1-epi-valienol 7-phosphate; dTDP-acarviose-7-phosphate; 1-epi-Valienol 1-phosphate; NDP-1-epi-valienol; Salbostatin 6'-phosphate; Validamine 7-phosphate; Validone 7-phosphate; Validoxylamine A 7'-phosphate; 2-Amino-5-epi-valiolone; 2-Aminovalienone; Cetoniacytone B; Validamycin B; Valienol 1-phosphate; GDP-valienol; Valienol 7-phosphate

Related pathways
Pentose phosphate pathway; Amino sugar and nucleotide sugar metabolism
